XMP biosynthesis via salvage pathway in Bradyrhizobium macuxiense

Class: Purine metabolism. Proteins placed by automatic annotation (unreviewed entries).

Sub-pathway: XMP from xanthine
Step 1 of 1: xanthine phosphoribosyltransferase (EC 2.4.2.22); hypoxanthine phosphoribosyltransferase (EC 2.4.2.8). Genes: gpt (AS156_13090, A0A125Q7L8), gpt (FBZ93_113143, A0A560L7G8)
  XMP + diphosphate = xanthine + 5-phospho-alpha-D-ribose 1-diphosphate [RHEA:10800]
  GMP + diphosphate = guanine + 5-phospho-alpha-D-ribose 1-diphosphate [RHEA:25424]
  IMP + diphosphate = hypoxanthine + 5-phospho-alpha-D-ribose 1-diphosphate [RHEA:17973]
